MapMan bin: Lipid metabolism > lipid degradation > fatty acid degradation > glyoxylate cycle > malate synthase
Species: Chara braunii
Database: MapMan bin assignment (PLAZA 5.0)
Identifier: 5.7.3.6.4
Parent bin: Lipid metabolism > lipid degradation > fatty acid degradation > glyoxylate cycle

Genes assigned to this bin (1):
- CBR_g26132
